# Phenylalanine metabolism - Burkholderia gladioli ATCC 10248
KEGG pathway bgo00360
Organism: Burkholderia gladioli ATCC 10248 (Prokaryotes > Bacteria > Betaproteobacteria > Burkholderia)
The steps and any description are KEGG's general ones. This genome's genes are matched to them by orthology.
Class: Metabolism > Amino acid metabolism

## Phenylacetate degradation, phenylaxetate => acetyl-CoA/succinyl-CoA (module M00878, partly present)
1) Phenylacetic acid => Phenylacetyl-CoA. ATP + Phenylacetic acid + CoA <=> AMP + Diphosphate + Phenylacetyl-CoA (R02539, EC 6.2.1.30). Catalysed by phenylacetate-CoA ligase: paaF (BM43_1867).
2) Phenylacetyl-CoA => 2-(1,2-Epoxy-1,2-dihydrophenyl)acetyl-CoA. Phenylacetyl-CoA + Oxygen + NADPH + H+ <=> 2-(1,2-Epoxy-1,2-dihydrophenyl)acetyl-CoA + H2O + NADP+ (R09838, EC 1.14.13.149). Catalysed by ring-1,2-phenylacetyl-CoA epoxidase subunit PaaA: BM43_1659; ring-1,2-phenylacetyl-CoA epoxidase subunit PaaB: BM43_1658; ring-1,2-phenylacetyl-CoA epoxidase subunit PaaC: BM43_1657; ring-1,2-phenylacetyl-CoA epoxidase subunit PaaD: paaJ (BM43_1656); ring-1,2-phenylacetyl-CoA epoxidase subunit PaaE: BM43_1655.
3) 2-(1,2-Epoxy-1,2-dihydrophenyl)acetyl-CoA <=> 2-Oxepin-2(3H)-ylideneacetyl-CoA (R09837, EC 5.3.3.18). Catalysed by 2-(1,2-epoxy-1,2-dihydrophenyl)acetyl-CoA isomerase: paaB (BM43_1869), BM43_5781.
4) 2-Oxepin-2(3H)-ylideneacetyl-CoA => 3-Oxo-5,6-dehydrosuberyl-CoA semialdehyde. Reaction R09836. No gene is listed for this step.
5) 3-Oxo-5,6-dehydrosuberyl-CoA semialdehyde => 3-Oxo-5,6-dehydrosuberyl-CoA. Reaction R09820. No gene is listed for this step.
6) 3-Oxo-5,6-dehydrosuberyl-CoA => 5-Carboxy-2-pentenoyl-CoA. 3-Oxo-5,6-dehydrosuberyl-CoA + CoA <=> 5-Carboxy-2-pentenoyl-CoA + Acetyl-CoA (R09839, EC 2.3.1.223). Catalysed by 2-(1,2-epoxy-1,2-dihydrophenyl)acetyl-CoA isomerase: paaB, BM43_5781.
7) 5-Carboxy-2-pentenoyl-CoA => (3S)-3-Hydroxyadipyl-CoA. 5-Carboxy-2-pentenoyl-CoA + H2O <=> (3S)-3-Hydroxyadipyl-CoA (R06942, EC 4.2.1.17). Catalysed by enoyl-CoA hydratase: BM43_1871, BM43_5782.
8) (3S)-3-Hydroxyadipyl-CoA => 3-Oxoadipyl-CoA. (3S)-3-Hydroxyadipyl-CoA + NAD+ <=> 3-Oxoadipyl-CoA + NADH + H+ (R06941, EC 1.1.1.157). Catalysed by 3-hydroxybutyryl-CoA dehydrogenase: BM43_3999.
9) 3-Oxoadipyl-CoA => Succinyl-CoA. Reaction R00829. No gene is listed for this step.

## Further reactions
- trans-Cinnamate => cis-3-(3-Carboxyethenyl)-3,5-cyclohexadiene-1,2-diol. trans-Cinnamate + Oxygen + NADH + H+ <=> cis-3-(3-Carboxyethenyl)-3,5-cyclohexadiene-1,2-diol + NAD+ (R06783, EC 1.14.12.19). Catalysed by 3-phenylpropionate/trans-cinnamate dioxygenase ferredoxin reductase component: BM43_6131, BM43_4148, BM43_4785; 3-phenylpropionate/trans-cinnamate dioxygenase ferredoxin component: BM43_4773.
- 2-Hydroxy-2,4-pentadienoate => 4-Hydroxy-2-oxopentanoate. 2-Hydroxy-2,4-pentadienoate + H2O <=> 4-Hydroxy-2-oxopentanoate (R02601, EC 4.2.1.80). Catalysed by 2-keto-4-pentenoate hydratase: BM43_4845.
- 4-Hydroxy-2-oxopentanoate => Acetaldehyde. Acetaldehyde + Pyruvate <=> 4-Hydroxy-2-oxopentanoate (R00750, EC 4.1.3.39). Catalysed by 4-hydroxy 2-oxovalerate aldolase: dmpG (BM43_7072).
- Acetaldehyde <=> Acetyl-CoA. Acetaldehyde + CoA + NAD+ <=> Acetyl-CoA + NADH + H+ (R00228, EC 1.2.1.10). Catalysed by acetaldehyde dehydrogenase: BM43_7071.
- Phenylpropanoate => cis-3-(Carboxy-ethyl)-3,5-cyclo-hexadiene-1,2-diol. Phenylpropanoate + Oxygen + NADH + H+ <=> cis-3-(Carboxy-ethyl)-3,5-cyclo-hexadiene-1,2-diol + NAD+ (R06782, EC 1.14.12.19). Catalysed by 3-phenylpropionate/trans-cinnamate dioxygenase ferredoxin reductase component: BM43_6131, BM43_4148, BM43_4785; 3-phenylpropionate/trans-cinnamate dioxygenase ferredoxin component: BM43_4773.
- Phenylacetyl-CoA => Phenylacetic acid. Phenylacetyl-CoA + H2O <=> Phenylacetic acid + CoA (R09840, EC 3.1.2.-). Catalysed by acyl-CoA thioesterase: paaD (BM43_1868).
- Phenylpyruvate <=> L-Phenylalanine. L-Phenylalanine + 2-Oxoglutarate <=> Phenylpyruvate + L-Glutamate (R00694, EC 2.6.1.1, 2.6.1.57, 2.6.1.9). Catalysed by aspartate aminotransferase: BM43_4607, BM43_4073; histidinol-phosphate aminotransferase: BM43_2863, hisC (BM43_1007), hisC (BM43_1769); aromatic-amino-acid transaminase: BM43_341, tyrB (BM43_4050), BM43_5069.
- D-Phenylalanine => Phenylpyruvate. D-Phenylalanine + H2O + Quinone <=> Phenylpyruvate + Ammonia + Hydroquinone (R01374, EC 1.4.5.1). Catalysed by D-amino-acid dehydrogenase: BM43_2102, BM43_2360.
- Phenylpyruvate => 2-Hydroxyphenylacetate. Phenylpyruvate + Oxygen <=> 2-Hydroxyphenylacetate + CO2 (R01372, EC 1.13.11.27). Catalysed by 4-hydroxyphenylpyruvate dioxygenase: BM43_5165, hppD (BM43_1650).
- D-Phenylalanine <=> Phenylpyruvate. D-Phenylalanine + 2-Oxoglutarate <=> Phenylpyruvate + D-Glutamate (R01582, EC 2.6.1.21). Catalysed by D-alanine transaminase: BM43_1097.
- 2-Phenylacetamide => Phenylacetic acid. 2-Phenylacetamide + H2O <=> Phenylacetic acid + Ammonia (R02540, EC 3.5.1.4). Catalysed by amidase: pam (BM43_4220), BM43_4517, BM43_4656, amiE (BM43_129), BM43_4793.
- L-Phenylalanine => N-Acetyl-L-phenylalanine. Acetyl-CoA + L-Phenylalanine <=> CoA + N-Acetyl-L-phenylalanine (R00693, EC 2.3.1.53). Catalysed by L-phenylalanine/L-methionine N-acetyltransferase: BM43_6686, BM43_6687.
- L-Phenylalanine => 2-Phenylacetamide. L-Phenylalanine + Oxygen <=> 2-Phenylacetamide + CO2 (R00698, EC 1.11.1.21). Catalysed by catalase-peroxidase: katG (BM43_6569).
- L-Phenylalanine => L-Tyrosine. Tetrahydrobiopterin + L-Phenylalanine + Oxygen <=> Dihydrobiopterin + L-Tyrosine + H2O (R01795, EC 1.14.16.1). Catalysed by phenylalanine-4-hydroxylase: phhA (BM43_1459).
